Organism: Secale cereale
Source: MapMan bin assignment (PLAZA 5.0)

Genes assigned to this bin (9):
GWHGASIY032353, GWHGASIY028383, GWHGASIY002256, GWHGASIY025414, GWHGASIY033178, GWHGASIY042829, GWHGASIY035653, GWHGASIY040942, GWHGASIY028397

MapMan bin: Lipid metabolism > fatty acid biosynthesis > fatty acid desaturation > electron supply > cytochrome electron shuttle hemoprotein (Cyt-b5)
Identifier: 5.1.7.1.2
Parent bin: Lipid metabolism > fatty acid biosynthesis > fatty acid desaturation > electron supply
